Pyrimidine catabolism in Bacillus timonensis 10403023
Subsystem of AGORA2 Bacillus timonensis 10403023, a genome-scale metabolic model of Bacillus timonensis 10403023, version 2.01. It holds 22 reactions and 15 genes.

1. Cytosine Deaminase (CSND), EC 3.5.4.1
   cytosine + H2O + H+ -> Ammonium + uracil  (cytosol)
   Genes: g.23344.CDS.2594

2. Pyrimidine-Nucleoside Phosphorylase (Uracil) (PYNP2r), EC 2.4.2.2, 2.4.2.3
   phosphate + Uridine <-> alpha-D-Ribose 1-phosphate + uracil  (cytosol)
   Genes: g.23344.CDS.4127

3. pyrimidine nucleoside phosphorylase cytosine (PYNP1r), EC 2.4.2.2
   cytosine + alpha-D-Ribose 1-phosphate <-> Cytidine + phosphate  (cytosol)
   Genes: g.23344.CDS.4127

4. Cytidine Deaminase (CYTD), EC 3.5.4.5
   Cytidine + H2O + H+ -> Ammonium + Uridine  (cytosol)
   Genes: g.23344.CDS.3673 or (g.23344.CDS.4457 or g.23344.CDS.1223)

5. dCMP deaminase irreversible (DCMPDAi)
   dCMP + H2O + H+ -> dUMP + Ammonium  (cytosol)
   Genes: g.23344.CDS.3416

6. 5-Nucleotidase (dUMP) (NTD1), EC 3.1.3.5, 3.1.3.89
   dUMP + H2O -> Deoxyuridine + phosphate  (cytosol)
   Genes: g.23344.CDS.1135

7. dCTP aminohydrolase (dUMP-forming) (DCTPAH)
   dCTP + 2 H2O -> dUMP + Ammonium + Diphosphate  (cytosol)
   Genes: g.23344.CDS.3673

8. Dihydropyrimidinase (5, 6-Dihydrouracil) (DHPM1), EC 3.5.2.2
   5,6-dihydrouracil + H2O -> N-carbamoyl-beta-alaninate + H+  (cytosol)
   Genes: g.23344.CDS.1033 or (g.23344.CDS.4354 or g.23344.CDS.1405)

9. B-Ureidopropionase (UPPN), EC 3.5.1.6
   N-carbamoyl-beta-alaninate + H2O + 2 H+ -> beta-alanine + CO2 + Ammonium  (cytosol)
   Genes: g.23344.CDS.936

10. dihydrouracil dehydrogenase (NADP) irreversible (DURADi)
   5,6-dihydrouracil + NADP+ -> H+ + NADPH + uracil  (cytosol)
   Genes: g.23344.CDS.1618

11. DUTP Diphosphatase (DUTPDP), EC 3.6.1.-, 3.6.1.23, 3.6.1.9
   dUTP + H2O -> dUMP + H+ + Diphosphate  (cytosol)
   Genes: g.23344.CDS.3147 or g.23344.CDS.853

12. 5-Methylcytosine aminohydrolase (MCSNAH1r), EC 3.5.4.1
   5-Methylcytosine + H2O + H+ -> Ammonium + Thymine  (cytosol)
   Genes: g.23344.CDS.2594

13. Dihydrothymin Dehydrogenase (NADP) (DURAD2), EC 1.3.1.2
   5,6-dihydrothymine + NADP+ <-> H+ + NADPH + Thymine  (cytosol)
   Genes: g.23344.CDS.1618

14. 5, 6-Dihydrothymine:NAD+ Oxidoreductase (r0330), EC 1.3.1.1
   H+ + NADH + Thymine -> 5,6-dihydrothymine + NAD+  (cytosol)
   Genes: g.23344.CDS.4038

15. Dihydropyrimidinase (Dihydrothymine) (DHPM2), EC 3.5.2.2
   5,6-dihydrothymine + H2O -> 3-Ureidoisobutyrate + H+  (cytosol)
   Genes: g.23344.CDS.1033 or (g.23344.CDS.1405 or g.23344.CDS.4354)

16. Beta-Ureidopropionase (D-3-Amino-Isobutanoate Forming) (BUP2)
   3-Ureidoisobutyrate + H2O + 2 H+ -> D-3-Amino-isobutanoate + CO2 + Ammonium  (cytosol)
   Genes: g.23344.CDS.936

17. 5-Nucleotidase (UMP) (NTD2), EC 3.1.3.5
   H2O + UMP -> phosphate + Uridine  (cytosol)
   Genes: g.23344.CDS.1135

18. 5-Nucleotidase (dCMP) (NTD3), EC 3.1.3.5, 3.1.3.89
   dCMP + H2O -> Deoxycytidine + phosphate  (cytosol)
   Genes: g.23344.CDS.1135

19. Deoxycytidine Deaminase (DCYTD), EC 3.5.4.5
   Deoxycytidine + H2O + H+ -> Deoxyuridine + Ammonium  (cytosol)
   Genes: g.23344.CDS.3673 or (g.23344.CDS.1223 or g.23344.CDS.4457)

20. 5-Nucleotidase (CMP) (NTD4), EC 3.1.3.5, 3.1.3.91
   CMP + H2O -> Cytidine + phosphate  (cytosol)
   Genes: g.23344.CDS.1135

21. 5-Nucleotidase (dTMP) (NTD5), EC 3.1.3.35, 3.1.3.5, 3.1.3.89
   dTMP + H2O -> phosphate + Thymidine  (cytosol)
   Genes: g.23344.CDS.1135

22. 5, 6-Dihydrouracil:NAD+ Oxidoreductase (r0236), EC 1.3.1.1
   5,6-dihydrouracil + NAD+ -> H+ + NADH + uracil  (cytosol)
   Genes: g.23344.CDS.4038

Genes: g.23344.CDS.936, g.23344.CDS.2594, g.23344.CDS.3673, g.23344.CDS.4457, g.23344.CDS.1223, g.23344.CDS.3416, g.23344.CDS.1033, g.23344.CDS.4354, g.23344.CDS.1405, g.23344.CDS.1618, g.23344.CDS.3147, g.23344.CDS.853, g.23344.CDS.1135, g.23344.CDS.4127, g.23344.CDS.4038